Protein translocation > peroxisome > importomer translocation system > cargo-receptor docking complex > component Pex13
Triticum turgidum, MapMan bin assignment (PLAZA 5.0)

Identifier: 23.4.1.2.1
Parent bin: Protein translocation > peroxisome > importomer translocation system > cargo-receptor docking complex

Genes assigned to this bin (4):
TRITD2Av1G136240 TRITD2Bv1G119080 TRITD5Av1G214980 TRITD5Bv1G211500
